Organism: Chlamydomonas reinhardtii
Source: MapMan bin assignment (PLAZA 5.0)

Genes assigned to this bin (2):
- CHLRE_03g193400v5 (uncharacterized protein)
- CHLRE_03g194950v5 (uncharacterized protein)

MapMan bin: RNA biosynthesis > organelle machinery > transcriptional regulation > basal transcription factor (Sigma)
Identifier: 15.6.2.1
Parent bin: RNA biosynthesis > organelle machinery > transcriptional regulation
